Lipopolysaccharide Biosynthesis / Recycling in Methanococcus voltae A3
Subsystem of KBase model GCF_000006175.1, a genome-scale metabolic model of Methanococcus voltae A3. It holds 10 reactions.
The model file names no subsystems; reactions are grouped by the subsystem or pathway that their identifiers have in BiGG, VMH, KEGG or MetaCyc, so a group may be only a fragment of its pathway.

1. LPS heptose kinase I (LPS core synthesis)
   ATP + heptosyl-heptosyl-kdo2-lipidA -> ADP + 4 H+ + phospho-heptosyl-heptosyl-kdo2-lipidA  (cytosol)

2. heptosyltransferase III (LPS core synthesis)
   ADP-L-glycero-D-manno-heptose + phospho-heptosyl-heptosyl-kdo2-lipidA -> ADP + heptosyl-phospho-heptosyl-heptosyl-kdo2-lipidA  (cytosol)

3. LPS heptose kinase II (LPS core synthesis)
   ATP + heptosyl-phospho-heptosyl-heptosyl-kdo2-lipidA -> ADP + H+ + phospho-heptosyl-phospho-heptosyl-heptosyl-kdo2-lipidA  (cytosol)

4. 3-deoxy-D-manno-octulosonic acid transferase III (LPS core biosynthesis)
   CMP-KDO + phospho-heptosyl-phospho-heptosyl-heptosyl-kdo2-lipidA -> CMP + H+ + kdo-phospho-heptosyl-phospho-heptosyl-heptosyl-kdo2-lipidA  (cytosol)

5. rhamnosyltransferase I (LPS core biosynthesis)
   4 H+ + dTDP-rhamnose + kdo-phospho-heptosyl-phospho-heptosyl-heptosyl-kdo2-lipidA -> dTDP + inner core oligosaccharide lipid A  (cytosol)

6. glucosyltransferase I (LPS core synthesis)
   UDP-glucose + inner core oligosaccharide lipid A -> UDP + 4 H+ + glucosyl-inner core oligosaccharide lipid A  (cytosol)

7. galactosyltransferase I (LPS core synthesis)
   UDP-glucose + glucosyl-inner core oligosaccharide lipid A -> UDP + galactosyl-glucosyl-inner core oligosaccharide lipid A  (cytosol)

8. glucosyltransferase II (LPS core synthesis)
   UDP-glucose + galactosyl-glucosyl-inner core oligosaccharide lipid A -> UDP + glucosyl-galactosyl-glucosyl-inner core oligosaccharide lipid A  (cytosol)

9. glucosyltransferase III (LPS core synthesis)
   UDP-glucose + glucosyl-galactosyl-glucosyl-inner core oligosaccharide lipid A -> UDP + glucosyl-glucosyl-galactosyl-glucosyl-inner core oligosaccharide lipid A  (cytosol)

10. heptosyltransferase IV (LPS core synthesis)
   ADP-L-glycero-D-manno-heptose + glucosyl-glucosyl-galactosyl-glucosyl-inner core oligosaccharide lipid A -> ADP + core oligosaccharide lipid A  (cytosol)